Organism: Metschnikowia aff. pulcherrima. Proteins placed by automatic annotation (unreviewed entries).

Sub-pathway: prephenate from chorismate
Step 1 of 1: chorismate mutase (EC 5.4.99.5). Genes: MPUL0B10710 (METSCH_B10710, A0A4P6XPA1)
  chorismate = prephenate [RHEA:13897]

Pathway: prephenate biosynthesis (metabolic intermediate biosynthesis) in Metschnikowia aff. pulcherrima.
